Organism: Panicum hallii
Source: MapMan bin assignment (PLAZA 5.0)

Genes assigned to this bin (2):
- Pahal.1G063700
- Pahal.7G314800

MapMan bin: Protein homeostasis > ubiquitin-proteasome system > ubiquitin-fold protein conjugation > ubiquitin conjugation (ubiquitylation) > ubiquitin-ligase E3 activities > RING-domain E3 ligase activities > RING-H2-class ligase activities > ubiquitin protein ligase (BRIZ)
Identifier: 19.2.2.1.4.3.3.4
Parent bin: Protein homeostasis > ubiquitin-proteasome system > ubiquitin-fold protein conjugation > ubiquitin conjugation (ubiquitylation) > ubiquitin-ligase E3 activities > RING-domain E3 ligase activities > RING-H2-class ligase activities
